Sulfur metabolism - Treponema pedis
KEGG pathway tped00920
Organism: Treponema pedis (Prokaryotes > Bacteria > Spirochaetota > Treponema)
Projected from a reference pathway through KEGG orthologs, so not all of it need apply to this organism.
Class: Metabolism > Energy metabolism

## Reactions
- 3'-Phosphoadenylyl sulfate => Adenylyl sulfate. 3'-Phosphoadenylyl sulfate + H2O <=> Adenylyl sulfate + Orthophosphate (R00508, EC 3.1.3.7). Catalysed by bifunctional oligoribonuclease and PAP phosphatase NrnA: TPE_2315.

## Other genes on the map
- TPE_0256: nitrogenase cofactor biosynthesis protein NifB [K15553]
- TPE_0933: nitrate/sulfonate/bicarbonate ABC transporterperiplasmic components-like protein [K15553]
- TPE_0254: ABC transporter permease [K15554]
- TPE_0935: ABC transporter permease [K15554]
- TPE_0255: taurine-transporting AtPase [K15555; EC 7.6.2.14]
- TPE_0936: ABC transporter [K15555; EC 7.6.2.14]
